Insulin secretion - Macaca nemestrina (pig-tailed macaque)
KEGG pathway mni04911
Organism: Macaca nemestrina (pig-tailed macaque) (Eukaryotes > Animals > Mammals > Primates)
Genes are placed on KEGG's reference pathway by orthology. The organism may not use every step.
Class: Organismal Systems > Endocrine system

Interactions and regulation (reference wiring, genes placed by orthology)
Key: -> activation, -| inhibition, => induced expression, =| repressed expression, --- binding, -+- dissociation, ..> indirect effect, -/- lost interaction, ... state change.
ATP -| TRPM4; ABCC8
Calcium cation -> CAMK2G group (CAMK2G, CAMK2A, CAMK2D, CAMK2B)
GCG -> GLP1R
GLP1R -> 105470577 [GNAS]/105470579 [GNAS]
105470577 [GNAS]/105470579 [GNAS] -> ADCY1 group (ADCY1, ADCY2, ADCY3, ADCY4, ADCY5, ADCY6, ADCY7, ADCY8, ADCY9)
ADCY1 group -> 3',5'-Cyclic AMP
3',5'-Cyclic AMP -> PRKACB/PRKACG/PRKACA; RAPGEF4
PRKACB/PRKACG/PRKACA -> CREB1 group (CREB1, ATF2, ATF4, CREB3L2, CREB3L1, CREB3, CREB3L3, CREB3L4, CREB5, ATF6B); CACNA1C group (CACNA1C, CACNA1D, CACNA1F, CACNA1S); PDX1; ITPR3
PRKACB/PRKACG/PRKACA -| ABCC8
PDX1 => INS
CREB1 group => INS
RAPGEF4 -> the complex of RIMS2 + PCLO; RYR2
RAPGEF4 -| ABCC8
the complex of RIMS2 + PCLO -> RAB3A
GIP -> GPR119
GPR119 -> 105470577 [GNAS]/105470579 [GNAS]
ADCYAP1 -> ADCYAP1R1
ADCYAP1R1 -> 105470577 [GNAS]/105470579 [GNAS]; GNAQ/GNA11
GNAQ/GNA11 -> PLCB3 group (PLCB3, PLCB4, PLCB1, PLCB2)
PLCB3 group -> D-myo-Inositol 1,4,5-trisphosphate; Diacylglycerol
D-myo-Inositol 1,4,5-trisphosphate -> ITPR3
Diacylglycerol -> PRKCA/PRKCB/PRKCG
CCK -> CCKAR
CCKAR -> GNAQ/GNA11
Acetylcholine -> CHRM3
CHRM3 -> GNAQ/GNA11
Fatty acid -> FFAR1
FFAR1 -> GNAQ/GNA11

Genes
FXYD2 (105476427): sodium/potassium-transporting ATPase subunit gamma isoform X1 [K01538]
ATP1A1 (105479125): sodium/potassium-transporting ATPase subunit alpha-1 isoform X1 [K01539; EC 7.2.2.13]
ATP1A3 (105495619): sodium/potassium-transporting ATPase subunit alpha-3 [K01539; EC 7.2.2.13]
ATP1A2 (105498164): sodium/potassium-transporting ATPase subunit alpha-2 [K01539; EC 7.2.2.13]
ATP1A4 (105498166): sodium/potassium-transporting ATPase subunit alpha-4 [K01539; EC 7.2.2.13]
ATP1B4 (105468413): protein ATP1B4 isoform X1 [K01540]
ATP1B3 (105469989): sodium/potassium-transporting ATPase subunit beta-3 isoform X1 [K01540]
ATP1B2 (105473682): sodium/potassium-transporting ATPase subunit beta-2 [K01540]
ATP1B1 (105493025): sodium/potassium-transporting ATPase subunit beta-1 [K01540]
PRKCA (105469029): protein kinase C alpha type isoform X1 [K02677; EC 2.7.11.13]
CHRM3 (105474633): muscarinic acetylcholine receptor M3 [K04131]
CCKAR (105487815): cholecystokinin A receptor [K04194]
FFAR1 (105495531): free fatty acid receptor 1 [K04325]
PRKACB (105482741): cAMP-dependent protein kinase catalytic subunit beta isoform X1 [K04345; EC 2.7.11.11]
PRKACG (105491778): cAMP-dependent protein kinase catalytic subunit gamma [K04345; EC 2.7.11.11]
PRKACA (105498103): cAMP-dependent protein kinase catalytic subunit alpha isoform X1 [K04345; EC 2.7.11.11]
RAPGEF4 (105483229): rap guanine nucleotide exchange factor 4 isoform X1 [K04351]
ATF4 (105464416): cyclic AMP-dependent transcription factor ATF-4 [K04374]
ATF2 (105483203): cyclic AMP-dependent transcription factor ATF-2 isoform X1 [K04450]
CAMK2G (105466008): calcium/calmodulin-dependent protein kinase type II subunit gamma isoform X1 [K04515; EC 2.7.11.17]
CAMK2A (105466870): calcium/calmodulin-dependent protein kinase type II subunit alpha isoform X1 [K04515; EC 2.7.11.17]
CAMK2D (105486221): calcium/calmodulin-dependent protein kinase type II subunit delta isoform X5 [K04515; EC 2.7.11.17]
CAMK2B (105494213): calcium/calmodulin-dependent protein kinase type II subunit beta isoform X1 [K04515; EC 2.7.11.17]
INS (105469786): insulin isoform X1 [K04526]
STX1A (105466380): syntaxin-1A [K04560]
GLP1R (105474558): glucagon-like peptide 1 receptor [K04581]
ADCYAP1R1 (105475819): pituitary adenylate cyclase-activating polypeptide type I receptor [K04587]
105470577: guanine nucleotide-binding protein G(s) subunit alpha isoforms XLas isoform X1 [K04632]
105470579: neuroendocrine secretory protein 55 [K04632]
GNAQ (105498714): guanine nucleotide-binding protein G(q) subunit alpha [K04634]
GNA11 (105485659): guanine nucleotide-binding protein subunit alpha-11 [K04635]
CACNA1C (105484109): voltage-dependent L-type calcium channel subunit alpha-1C isoform X2 [K04850]
CACNA1D (105480573): voltage-dependent L-type calcium channel subunit alpha-1D isoform X1 [K04851]
CACNA1F (105493928): voltage-dependent L-type calcium channel subunit alpha-1F isoform X2 [K04853]
CACNA1S (105484707): voltage-dependent L-type calcium channel subunit alpha-1S [K04857]
KCNMA1 (105465975): calcium-activated potassium channel subunit alpha-1 isoform X1 [K04936]
KCNMB1 (105480854): potassium large conductance calcium-activated channel subfamily M beta member 1 [K04937]
KCNMB2 (105489979): potassium large conductance calcium-activated channel subfamily M beta member 2 [K04938]
KCNMB3 (105489975): potassium large conductance calcium-activated channel subfamily M beta member 3 [K04939]
KCNMB4 (105473381): potassium large conductance calcium-activated channel subfamily M beta member 4 [K04941]
KCNN1 (105489122): potassium intermediate/small conductance calcium-activated channel subfamily N member 1 [K04942]
KCNN2 (105499979): potassium intermediate/small conductance calcium-activated channel subfamily N member 2 [K04943]
KCNN3 (105497977): potassium intermediate/small conductance calcium-activated channel subfamily N member 3 [K04944]
KCNN4 (105463841): intermediate conductance calcium-activated potassium channel protein 4 isoform X1 [K04945]
ITPR3 (105474470): inositol 1,4,5-trisphosphate receptor type 3 [K04960]
RYR2 (105474624): ryanodine receptor 2 [K04962]
TRPM4 (105497347): transient receptor potential cation channel subfamily M member 4 [K04979]
KCNJ11 (105486956): potassium inwardly-rectifying channel subfamily J member 11 [K05004]
ABCC8 (105486959): ATP-binding cassette sub-family C member 8 isoform X1 [K05032]
CCK (105480266): cholecystokinin [K05226]
GIP (105472336): gastric inhibitory polypeptide [K05258]
GCG (105483344): glucagon [K05259]
ADCYAP1 (105464607): pituitary adenylate cyclase-activating polypeptide [K05262]
PLCB3 (105469511): 1-phosphatidylinositol 4,5-bisphosphate phosphodiesterase beta-3 [K05858; EC 3.1.4.11]
PLCB4 (105481530): 1-phosphatidylinositol 4,5-bisphosphate phosphodiesterase beta-4 isoform X1 [K05858; EC 3.1.4.11]
PLCB1 (105481533): 1-phosphatidylinositol 4,5-bisphosphate phosphodiesterase beta-1 isoform X1 [K05858; EC 3.1.4.11]
PLCB2 (105492354): 1-phosphatidylinositol 4,5-bisphosphate phosphodiesterase beta-2 isoform X1 [K05858; EC 3.1.4.11]
CREB1 (105468005): cyclic AMP-responsive element-binding protein 1 isoform X1 [K05870]
SLC2A1 (105494864): solute carrier family 2, facilitated glucose transporter member 1 [K07299]
SLC2A2 (105465712): solute carrier family 2, facilitated glucose transporter member 2 isoform X1 [K07593]
PDX1 (105490204): insulin promoter factor 1 [K07594]
RAB3A (105486701): ras-related protein Rab-3A [K07882]
ADCY1 (105494232): adenylate cyclase type 1 [K08041; EC 4.6.1.1]
ADCY2 (105489474): adenylate cyclase type 2 [K08042; EC 4.6.1.1]
ADCY3 (105479810): adenylate cyclase type 3 isoform X1 [K08043; EC 4.6.1.1]
ADCY4 (105477872): adenylate cyclase type 4 isoform X1 [K08044; EC 4.6.1.1]
ADCY5 (105470270): adenylate cyclase type 5 [K08045; EC 4.6.1.1]
ADCY6 (105492900): adenylate cyclase type 6 [K08046; EC 4.6.1.1]
ADCY7 (105492251): adenylate cyclase type 7 [K08047; EC 4.6.1.1]
ADCY8 (105492815): adenylate cyclase type 8 isoform X1 [K08048; EC 4.6.1.1]
ADCY9 (105467851): adenylate cyclase type 9 isoform X1 [K08049; EC 4.6.1.1]
GPR119 (105481447): glucose-dependent insulinotropic receptor [K08424]
CREB5 (105475779): cyclic AMP-responsive element-binding protein 5 isoform X1 [K09047]
CREB3L2 (105471318): cyclic AMP-responsive element-binding protein 3-like protein 2 isoform X1 [K09048]
CREB3L1 (105471659): cyclic AMP-responsive element-binding protein 3-like protein 1 isoform X3 [K09048]
CREB3 (105485736): cyclic AMP-responsive element-binding protein 3 [K09048]
CREB3L3 (105487183): cyclic AMP-responsive element-binding protein 3-like protein 3 [K09048]
CREB3L4 (105497957): cyclic AMP-responsive element-binding protein 3-like protein 4 isoform X1 [K09048]
ATF6B (105497591): cyclic AMP-dependent transcription factor ATF-6 beta isoform X1 [K09049]
GCK (105494211): glucokinase isoform X1 [K12407; EC 2.7.1.2]
VAMP2 (105473909): vesicle-associated membrane protein 2 [K13504]
RIMS2 (105476014): regulating synaptic membrane exocytosis protein 2 [K15297]
PCLO (105475406): protein piccolo [K16882]
SNAP25 (105481524): synaptosomal-associated protein 25 [K18211]
PRKCB (105485029): protein kinase C beta type isoform X1 [K19662; EC 2.7.11.13]
PRKCG (105497021): protein kinase C gamma type [K19663; EC 2.7.11.13]
